Organism: Aeromicrobium choanae. Proteins placed by automatic annotation (unreviewed entries).

Sub-pathway: dUMP from dCTP
Step 1 of 1: dCTP deaminase (dUMP-forming) (EC 3.5.4.30). Genes: dcd (SAMN06295964_1784, A0A1T4Z0V6)
  dCTP + 2 H2O = dUMP + NH4(+) + diphosphate [RHEA:19205]

Sub-pathway: dUMP from dCTP (dUTP route)
Step 2 of 2: dUTP diphosphatase (EC 3.6.1.23). Genes: dut (SAMN06295964_0091, A0A1T4YM96)
  dUTP + H2O = dUMP + diphosphate + H(+) [RHEA:10248]

Pathway: dUMP biosynthesis (pyrimidine metabolism) in Aeromicrobium choanae.
